Menaquinone biosynthesis in Helicobacter muridarum

Class: Quinol/quinone metabolism. Proteins placed by automatic annotation (unreviewed entries).

Sub-pathway: menaquinol from 1,4-dihydroxy-2-naphthoate
Step 2 of 2: demethylmenaquinone methyltransferase (EC 2.1.1.163). Genes: ubiE_1 (NCTC12714_01084, A0A099TYA9)
  a 2-demethylmenaquinol + S-adenosyl-L-methionine = a menaquinol + S-adenosyl-L-homocysteine + H(+) [RHEA:42640]

Not placed at a step:
Member: cyclic dehypoxanthinyl futalosine synthase (EC 1.21.98.1). Genes: mqnC (NCTC12714_01984, A0A099TYI3)
  dehypoxanthine futalosine + S-adenosyl-L-methionine = cyclic dehypoxanthinylfutalosinate + 5'-deoxyadenosine + L-methionine + H(+) [RHEA:33083]
Member: 5,8-dihydroxy-2-naphthoate synthase (EC 4.1.99.29). Genes: mqnD (NCTC12714_01079, A0A377PUF4)
  cyclic dehypoxanthinylfutalosinate = 1,4-dihydroxy-6-naphthoate + dihydroxyacetone [RHEA:33087]
Member: chorismate dehydratase (EC 4.2.1.151). Genes: mqnA (NCTC12714_00788, A0A099TZD8)
  chorismate = 3-[(1-carboxyvinyl)-oxy]benzoate + H2O [RHEA:40051]
